A KEGG organism pathway
Organism: Algicella marina (Prokaryotes > Bacteria > Alphaproteobacteria > Algicella)
Genes are placed on KEGG's reference pathway by orthology. The organism may not use every step.

Reactions
- D-Ornithine <=> 5-Amino-2-oxopentanoic acid. D-Ornithine + 2-Oxo acid <=> 5-Amino-2-oxopentanoic acid + D-Amino acid (R02459, EC 2.6.1.21). Catalysed by D-alanine transaminase: GO499_19150.
- D-Arginine <=> 5-Guanidino-2-oxopentanoate. D-Arginine + 2-Oxo acid <=> 5-Guanidino-2-oxopentanoate + D-Amino acid (R02924, EC 2.6.1.21). Catalysed by D-alanine transaminase: GO499_19150.
- L-Alanine <=> D-Alanine (R00401, EC 5.1.1.1). Catalysed by alanine racemase: alr (GO499_06230).
- D-Alanine <=> Pyruvate. D-Alanine + 2-Oxoglutarate <=> Pyruvate + D-Glutamate (R01148, EC 2.6.1.21). Catalysed by D-alanine transaminase: GO499_19150.
- D-Alanine => D-Alanyl-D-alanine. ATP + 2 D-Alanine <=> ADP + Orthophosphate + D-Alanyl-D-alanine (R01150, EC 6.3.2.4). Catalysed by D-alanine-D-alanine ligase: GO499_02060.
- D-Alanine <=> Pyruvate. D-Amino acid + Pyruvate <=> 2-Oxo acid + D-Alanine (R01344, EC 2.6.1.21). Catalysed by D-alanine transaminase: GO499_19150.
- D-Glutamine => D-Glutamate. D-Glutamine + H2O <=> D-Glutamate + Ammonia (R01579, EC 3.5.1.2). Catalysed by glutaminase: GO499_03315; phosphoribosylformylglycinamidine synthase subunit PurQ / glutaminase: purQ (GO499_06340).
- D-Glutamate => UDP-N-acetylmuramoyl-L-alanyl-D-glutamate. ATP + UDP-N-acetylmuramoyl-L-alanine + D-Glutamate <=> ADP + Orthophosphate + UDP-N-acetylmuramoyl-L-alanyl-D-glutamate (R02783, EC 6.3.2.9). Catalysed by UDP-N-acetylmuramoylalanine--D-glutamate ligase: GO499_02020.
- D-Glutamate => N-Acetyl-D-glutamate. D-Glutamate + Acetyl-CoA <=> N-Acetyl-D-glutamate + CoA (R13096, EC 2.3.1.-). Catalysed by D-glutamate N-acetyltransferase: GO499_00505.
- N-Acetyl-D-glutamate <=> N-Acetyl-L-glutamate (R13097, EC 5.1.1.25). Catalysed by L-Ala-D/L-Glu epimerase / N-acetyl-D-glutamate racemase: GO499_00510.
- L-Glutamate <=> D-Glutamate (R00260, EC 5.1.1.3). Catalysed by glutamate racemase: murI (GO499_04395).
- L-Ornithine <=> D-Ornithine (R00672, EC 5.1.1.12). Catalysed by ornithine racemase: GO499_09465.
- D-Phenylalanine => Phenylpyruvate. D-Phenylalanine + H2O + Quinone <=> Phenylpyruvate + Ammonia + Hydroquinone (R01374, EC 1.4.5.1). Catalysed by D-amino-acid dehydrogenase: GO499_13885.
- D-Phenylalanine <=> Phenylpyruvate. D-Phenylalanine + 2-Oxoglutarate <=> Phenylpyruvate + D-Glutamate (R01582, EC 2.6.1.21). Catalysed by D-alanine transaminase: GO499_19150.
- LL-2,6-Diaminoheptanedioate <=> meso-2,6-Diaminoheptanedioate (R02735, EC 5.1.1.7). Catalysed by diaminopimelate epimerase: GO499_16510.
- meso-2,6-Diaminoheptanedioate => L-Lysine. meso-2,6-Diaminoheptanedioate <=> L-Lysine + CO2 (R00451, EC 4.1.1.20). Catalysed by diaminopimelate decarboxylase: lysA (GO499_18650).
- D-Lysine => 6-Amino-2-oxohexanoate. D-Lysine + 2-Oxo acid <=> 6-Amino-2-oxohexanoate + D-Amino acid (R02851, EC 2.6.1.21). Catalysed by D-alanine transaminase: GO499_19150.

Compounds on the reference map, across all species
Pyruvate; L-Glutamate; 2-Oxoglutarate; Oxaloacetate; Glycine; L-Alanine; L-Lysine; L-Aspartate; L-Arginine; L-Glutamine; L-Serine; L-Methionine; L-Ornithine; L-Phenylalanine; Acetaldehyde; L-Cysteine; D-Alanine; Putrescine; L-Histidine; L-Proline; Phenylpyruvate; L-Threonine; D-Glutamate; D-Aspartate; 5-Aminopentanoate; 2,5-Dioxopentanoate; D-Ornithine; N-Acetyl-L-glutamate; LL-2,6-Diaminoheptanedioate; meso-2,6-Diaminoheptanedioate; UDP-N-acetylmuramoyl-L-alanyl-D-glutamate; D-Lysine; D-Serine; D-Proline; D-Arginine; D-Cysteine; D-Glutamine; D-Threonine; D-Methionine; D-Alanyl-D-alanine; 5-Amino-2-oxopentanoic acid; Hydroxyproline; 4-Methylthio-2-oxobutanoic acid; Bacitracin; Cadaverine; D-Lombricine; 5-Oxo-D-proline; D-Phenylalanine; N-Phospho-D-lombricine; 6-Amino-2-oxohexanoate; 2-Amino-4-oxopentanoic acid; cis-4-Hydroxy-D-proline; 1-Pyrroline-2-carboxylate; 5-Guanidino-2-oxopentanoate; 5-D-Glutamyl-D-glutamyl-peptide; (2R,4S)-2,4-Diaminopentanoate; O-D-Alanyl-poly(ribitol phosphate); 1-Pyrroline-4-hydroxy-2-carboxylate; D-Alanyl-alanyl-poly(glycerolphosphate); (2R,5S)-2,5-Diaminohexanoate; N-Acetyl-D-phenylalanine; 2-Amino-5-oxohexanoate; Linatine; 2-Oxo-4-hydroxy-5-aminovalerate; Pyrrole-2-carboxylate; D-Histidine; Staphylopine; (2S)-2-Amino-4-{[(1R)-1-carboxy-2-(1H-imidazol-4-yl)ethyl]amino}butanoate; N-Acetyl-D-glutamate

The pathway described above: D-Amino acid metabolism - Algicella marina
KEGG pathway amaq00470
Class: Metabolism > Metabolism of other amino acids

Related pathways
- Glycolysis / Gluconeogenesis; Citrate cycle (TCA cycle); Alanine, aspartate and glutamate metabolism; Glycine, serine and threonine metabolism; Cysteine and methionine metabolism; Lysine biosynthesis; Lysine degradation; Arginine and proline metabolism; Histidine metabolism; Phenylalanine metabolism; Peptidoglycan biosynthesis; Pyruvate metabolism
